# DNA damage response > nucleotide excision repair (NER) > global genome nucleotide excision repair (GG-NER) > DNA repair protein (XPC)

Organism: Solanum lycopersicum
Source: MapMan bin assignment (MapMan store resource 539)

Genes assigned to this bin (1):
- LOC101265989 (DNA repair protein RAD4)

Identifier: 14.6.1.2
Parent bin: DNA damage response > nucleotide excision repair (NER) > global genome nucleotide excision repair (GG-NER)
